FMN biosynthesis in Leptospira ilyithenensis

Class: Cofactor biosynthesis. Proteins placed by automatic annotation (unreviewed entries).

Sub-pathway: FMN from riboflavin (ATP route)
Step 1 of 1: riboflavin kinase (EC 2.7.1.26); FAD synthase (EC 2.7.7.2). Genes: EHS11_04595 (A0A4R9LT63)
  riboflavin + ATP = FMN + ADP + H(+) [RHEA:14357]
  FMN + ATP + H(+) = FAD + diphosphate [RHEA:17237]
